NAD(+) biosynthesis in Clostridium fermenticellae

Class: Cofactor biosynthesis. Proteins placed by automatic annotation (unreviewed entries).

Sub-pathway: iminoaspartate from L-aspartate (oxidase route)
Step 1 of 1: L-aspartate oxidase (EC 1.4.3.16). Genes: D4Z93_09535 (A0A386H5C2)
  L-aspartate + O2 = iminosuccinate + H2O2 [RHEA:25876]

Sub-pathway: nicotinate D-ribonucleotide from nicotinate
Step 1 of 1: nicotinate phosphoribosyltransferase (EC 6.3.4.21). Genes: D4Z93_07855 (A0A386H3X4)
  5-phospho-alpha-D-ribose 1-diphosphate + nicotinate + ATP + H2O = nicotinate beta-D-ribonucleotide + ADP + phosphate + diphosphate [RHEA:36163]

Sub-pathway: quinolinate from L-kynurenine
Step 2 of 3: kynureninase (EC 3.7.1.3). Genes: kynU (D4Z93_07965, A0A386H4K2)
  3-hydroxy-L-kynurenine + H2O = 3-hydroxyanthranilate + L-alanine + H(+) [RHEA:25143]
  L-kynurenine + H2O = anthranilate + L-alanine + H(+) [RHEA:16813]

Sub-pathway: quinolinate from iminoaspartate
Step 1 of 1: quinolinate synthase (EC 2.5.1.72). Genes: nadA (D4Z93_09530, A0A386H4U1)
  iminosuccinate + dihydroxyacetone phosphate = quinolinate + phosphate + 2 H2O + H(+) [RHEA:25888]

Sub-pathway: nicotinate D-ribonucleotide from quinolinate
Step 1 of 1: nicotinate-nucleotide diphosphorylase (carboxylating) (EC 2.4.2.19). Genes: nadC (D4Z93_09540, A0A386H4W4)
  nicotinate beta-D-ribonucleotide + CO2 + diphosphate = quinolinate + 5-phospho-alpha-D-ribose 1-diphosphate + 2 H(+) [RHEA:12733]

Sub-pathway: deamido-NAD(+) from nicotinate D-ribonucleotide
Step 1 of 1: nicotinate-nucleotide adenylyltransferase (EC 2.7.7.18). Genes: nadD (D4Z93_10935, A0A386H5M0)
  nicotinate beta-D-ribonucleotide + ATP + H(+) = deamido-NAD(+) + diphosphate [RHEA:22860]

Sub-pathway: NAD(+) from deamido-NAD(+) (L-Gln route)
Step 1 of 1: NAD(+) synthase (glutamine-hydrolyzing) (EC 6.3.5.1). Genes: nadE (D4Z93_11265, A0A386H5Q2)
  deamido-NAD(+) + L-glutamine + ATP + H2O = L-glutamate + AMP + diphosphate + NAD(+) + H(+) [RHEA:24384]
